A KEGG organism pathway
Organism: Olsenella sp. oral taxon 807 (Prokaryotes > Bacteria > Actinomycetota > Olsenella)
The steps and any description are KEGG's general ones. This genome's genes are matched to them by orthology.

## Genes
  ADJ70_11005: preprotein translocase subunit SecY [K03076]
  ADJ70_02115: preprotein translocase subunit SecE [K03073]
  ADJ70_12190: preprotein translocase subunit SecG [K03075]
  ADJ70_08865: preprotein translocase subunit SecD [K03072]
  ADJ70_08870: preprotein translocase subunit SecF [K03074]
  ADJ70_06100: hypothetical protein [K03217]
  ADJ70_03585: preprotein translocase subunit SecA [K03070; EC 7.4.2.8]
  ADJ70_13620: signal recognition particle [K03106; EC 3.6.5.4]
  ADJ70_13625: cell division protein FtsY [K03110]
  ADJ70_02240: hypothetical protein [K03116]
  ADJ70_12815: signal peptidase I [K03100; EC 3.4.21.89]
  ADJ70_13580: hypothetical protein [K03101; EC 3.4.23.36]

The pathway described above: Protein export - Olsenella sp. oral taxon 807
KEGG pathway olo03060
Class: Genetic Information Processing > Folding, sorting and degradation
